A KEGG organism pathway
Organism: Kribbella flavida (Prokaryotes > Bacteria > Actinomycetota > Kribbella)
Genes are placed on KEGG's reference pathway by orthology. The organism may not use every step.

Genes
Kfla_5264: Ricin B lectin [K01201; EC 3.2.1.45]
Kfla_7049: Glucan endo-1,6-beta-glucosidase [K01201; EC 3.2.1.45]
Kfla_2590: Alpha-L-fucosidase [K01206; EC 3.2.1.51]
Kfla_3660: Beta-N-acetylhexosaminidase [K12373; EC 3.2.1.52]
Kfla_4499: Glycoside hydrolase, family 20, catalytic core [K12373; EC 3.2.1.52]
Kfla_6413: Beta-N-acetylhexosaminidase [K12373; EC 3.2.1.52]
Kfla_6515: Beta-mannosidase [K01192; EC 3.2.1.25]
Kfla_0127: Exo-alpha-sialidase [K01186; EC 3.2.1.18]
Kfla_5280: Laminin G sub domain 2 [K01186; EC 3.2.1.18]
Kfla_3229: Beta-N-acetylhexosaminidase [K01197; EC 3.2.1.35]

The pathway described above: Lysosome - Kribbella flavida
KEGG pathway kfl04142
Class: Cellular Processes > Transport and catabolism
